L-methionine biosynthesis via de novo pathway in Pseudoxanthomonas taiwanensis J19

Class: Amino-acid biosynthesis. Proteins placed by automatic annotation (unreviewed entries).

Sub-pathway: L-homoserine from L-aspartate
Step 1 of 3: aspartate kinase (EC 2.7.2.4). Genes: L613_005100000030 (A0A562D7X6)
  L-aspartate + ATP = 4-phospho-L-aspartate + ADP [RHEA:23776]
Step 1 of 3: aspartate kinase (EC 2.7.2.4); homoserine dehydrogenase (EC 1.1.1.3). Genes: L613_001000000480 (A0A562E7C7)
  L-aspartate + ATP = 4-phospho-L-aspartate + ADP [RHEA:23776]
  L-homoserine + NAD(+) = L-aspartate 4-semialdehyde + NADH + H(+) [RHEA:15757]
  L-homoserine + NADP(+) = L-aspartate 4-semialdehyde + NADPH + H(+) [RHEA:15761]
Step 2 of 3: aspartate-semialdehyde dehydrogenase (EC 1.2.1.11). Genes: asd (L613_004000000250, A0A562DI74)
  L-aspartate 4-semialdehyde + phosphate + NADP(+) = 4-phospho-L-aspartate + NADPH + H(+) [RHEA:24284]
Step 3 of 3: homoserine dehydrogenase (EC 1.1.1.3). Genes: L613_004600000070 (A0A562D9Q9)
  L-homoserine + NAD(+) = L-aspartate 4-semialdehyde + NADH + H(+) [RHEA:15757]
  L-homoserine + NADP(+) = L-aspartate 4-semialdehyde + NADPH + H(+) [RHEA:15761]

Sub-pathway: L-methionine from L-homocysteine (MetE route)
Step 1 of 1: 5-methyltetrahydropteroyltriglutamate--homocysteine S-methyltransferase (EC 2.1.1.14). Genes: metE (L613_000300000740, A0A562DKQ7)
  5-methyltetrahydropteroyltri-L-glutamate + L-homocysteine = tetrahydropteroyltri-L-glutamate + L-methionine [RHEA:21196]

Sub-pathway: L-methionine from L-homocysteine (MetH route)
Step 1 of 1: methionine synthase (EC 2.1.1.13). Genes: L613_002800000280 (A0A562DL06)
  (6S)-5-methyl-5,6,7,8-tetrahydrofolate + L-homocysteine = (6S)-5,6,7,8-tetrahydrofolate + L-methionine [RHEA:11172]
